MapMan bin: RNA biosynthesis > transcriptional regulation > GRF-GIF transcription factor complex
Species: Lolium perenne
Database: MapMan bin assignment (PLAZA 5.0)
Identifier: 15.5.50
Parent bin: RNA biosynthesis > transcriptional regulation
Child terms with annotated genes: RNA biosynthesis > transcriptional regulation > GRF-GIF transcription factor complex > component GRF (10); RNA biosynthesis > transcriptional regulation > GRF-GIF transcription factor complex > cofactor component GIF (3)

RNA biosynthesis > transcriptional regulation > GRF-GIF transcription factor complex > component GRF (10):
V3.Lp_chr2_0G19552 V3.Lp_chr2_0G20544 V3.Lp_chr4_0G15512 V3.Lp_chr4_0G6260 V3.Lp_chr4_0G8216 V3.Lp_chr6_0G13504 V3.Lp_chr6_0G14078 V3.Lp_chr6_0G17480 V3.Lp_chr7_0.1G1824 V3.Lp_chr7_0.1G340

RNA biosynthesis > transcriptional regulation > GRF-GIF transcription factor complex > cofactor component GIF (3):
V3.Lp_chr4_0G14764, V3.Lp_chr4_0G6078, V3.Lp_chr5_0G5542
